One subsystem of EMBL GEMs Asaia astilbis JCM 15831, a genome-scale metabolic model of Asaia astilbis JCM 15831: 41 reactions and 12 genes.
The model file names no subsystems; reactions are grouped by the subsystem or pathway that their identifiers have in BiGG, VMH, KEGG or MetaCyc, so a group may be only a fragment of its pathway.

reaction | equation | compartment | EC | gene rule | PMID
3-deoxy -D-manno-octulosonic -acid 8-phosphate synthase | D-Arabinose 5-phosphate + H2O + Phosphoenolpyruvate → 3-Deoxy-D-manno-octulosonate 8-phosphate + Phosphate | cytosol | 2.5.1.55 | - | -
3-deoxy-manno-octulosonate-8-phosphatase | H2O + 3-Deoxy-D-manno-octulosonate 8-phosphate → 3-Deoxy-D-manno-2-octulosonate + Phosphate | cytosol | 3.1.3.45 | - | -
Rhamanosyl-N-acetylglucosamyl-undecaprenyl diphosphate O-acetyltransferase (LPS O16 antigen biosynthesis) | Acetyl-CoA + Rhamanosyl-N-acetylglucosamyl-undecaprenyl diphosphate → O-acetyl-rhamanosyl-N-acetylglucosamyl-undecaprenyl diphosphate + CoA | cytosol | - | - | -
Glucosyltransferase I (LPS O16 antigen biosynthesis) | O-acetyl-rhamanosyl-N-acetylglucosamyl-undecaprenyl diphosphate + UDPglucose → Glucosyl-O-acetyl-rhamanosyl-N-acetylglucosamyl-undecaprenyl diphosphate + H+ + UDP | cytosol | - | - | -
Galactofuranosyltransferase (LPS O16 antigen biosynthesis) | Glucosyl-O-acetyl-rhamanosyl-N-acetylglucosamyl-undecaprenyl diphosphate + UDP-D-galacto-1,4-furanose → Galactofuranosyl-glucosyl-O-acetyl-rhamanosyl-N-acetylglucosamyl-undecaprenyl diphosphate + H+ + UDP | cytosol | - | - | -
Glucosyltransferase II (LPS O16 antigen biosynthesis) | Galactofuranosyl-glucosyl-O-acetyl-rhamanosyl-N-acetylglucosamyl-undecaprenyl diphosphate + UDPglucose → H+ + O16 antigen undecaprenyl diphosphate + UDP | cytosol | - | - | -
O16 antigen (flippase, cytoplasm to periplasm) | O16 antigen undecaprenyl diphosphate [cytosol] → O16 antigen undecaprenyl diphosphate [periplasm] | several | - | - | -
O16 antigen polymerase (periplasm) | 2 O16 antigen undecaprenyl diphosphate → H+ + (O16 antigen)x2 undecaprenyl diphosphate + Undecaprenyl diphosphate | periplasm | - | - | -
O16 antigen polymerase (periplasm) | (O16 antigen)x2 undecaprenyl diphosphate + O16 antigen undecaprenyl diphosphate → H+ + (O16 antigen)x3 undecaprenyl diphosphate + Undecaprenyl diphosphate | periplasm | - | - | -
O16 antigen polymerase (periplasm) | (O16 antigen)x3 undecaprenyl diphosphate + O16 antigen undecaprenyl diphosphate → H+ + (O16 antigen)x4 undecaprenyl diphosphate + Undecaprenyl diphosphate | periplasm | - | - | -
O16 anitgen (x4) ligase (periplasm) | Core oligosaccharide lipid A + (O16 antigen)x4 undecaprenyl diphosphate → H+ + (O16 antigen)x4 core oligosaccharide lipid A + Undecaprenyl diphosphate | periplasm | - | - | -
O16 antigen (x4) core oligosaccharide lipid A transport (periplasm to extracellular) | (O16 antigen)x4 core oligosaccharide lipid A [periplasm] → (O16 antigen)x4 core oligosaccharide lipid A [extracellular space] | several | - | - | -
Sedoheptulose 7-phosphate isomerase | Sedoheptulose 7-phosphate → D-Glycero-D-manno-heptose 7-phosphate | cytosol | 5.3.1.28 | - | -
D-glycero-D-manno-heptose 7-phosphate kinase | ATP + D-Glycero-D-manno-heptose 7-phosphate → ADP + D-Glycero-D-manno-heptose 1,7-bisphosphate + H+ | cytosol | - | WP_025824339.1 or WP_051528468.1 | -
D-glycero-D-manno-heptose 1,7-bisphosphate phosphatase | D-Glycero-D-manno-heptose 1,7-bisphosphate + H2O → D-Glycero-D-manno-heptose 1-phosphate + Phosphate | cytosol | - | WP_025824344.1 | -
D-glycero-D-manno-hepose 1-phosphate adenyltransferase | ATP + D-Glycero-D-manno-heptose 1-phosphate + H+ → ADP-D-glycero-D-manno-heptose + Diphosphate | cytosol | 2.7.7.70 | WP_025824339.1 or WP_051528468.1 | -
ADP-D-glycero-D-manno-heptose epimerase | ADP-D-glycero-D-manno-heptose → ADP-L-glycero-D-manno-heptose | cytosol | 5.1.3.20 | WP_025824343.1 | -
Heptosyltransferase I (LPS core synthesis) | ADP-L-glycero-D-manno-heptose + KDO(2)-lipid (A) → ADP + H+ + Heptosyl-kdo2-lipidA | cytosol | 2.4 | - | -
Heptosyltransferase II (LPS core synthesis) | ADP-L-glycero-D-manno-heptose + Heptosyl-kdo2-lipidA → ADP + H+ + Heptosyl-heptosyl-kdo2-lipidA | cytosol | 2 | WP_025824323.1 | -
LPS heptose kinase I (LPS core synthesis) | ATP + Heptosyl-heptosyl-kdo2-lipidA → ADP + H+ + Phospho-heptosyl-heptosyl-kdo2-lipidA | cytosol | - | - | -
Heptosyltransferase III (LPS core synthesis) | ADP-L-glycero-D-manno-heptose + Phospho-heptosyl-heptosyl-kdo2-lipidA → ADP + H+ + Heptosyl-phospho-heptosyl-heptosyl-kdo2-lipidA | cytosol | - | WP_025821849.1 or WP_025823437.1 or WP_025823792.1 | -
LPS heptose kinase II (LPS core synthesis) | ATP + Heptosyl-phospho-heptosyl-heptosyl-kdo2-lipidA → ADP + H+ + Phospho-heptosyl-phospho-heptosyl-heptosyl-kdo2-lipidA | cytosol | - | - | -
3-deoxy-D-manno-octulosonic acid transferase III (LPS core biosynthesis) | CMP-3-deoxy-D-manno-octulosonate + Phospho-heptosyl-phospho-heptosyl-heptosyl-kdo2-lipidA → CMP + H+ + Kdo-phospho-heptosyl-phospho-heptosyl-heptosyl-kdo2-lipidA | cytosol | - | - | -
Rhamnosyltransferase I (LPS core biosynthesis) | DTDP-L-rhamnose + Kdo-phospho-heptosyl-phospho-heptosyl-heptosyl-kdo2-lipidA → DTDP + H+ + Inner core oligosaccharide lipid A (E coli) | cytosol | - | - | -
Glucosyltransferase I (LPS core synthesis) | Inner core oligosaccharide lipid A (E coli) + UDPglucose → Glucosyl-inner core oligosaccharide lipid A + H+ + UDP | cytosol | - | WP_025822789.1 | -
Galactosyltransferase I (LPS core synthesis) | Glucosyl-inner core oligosaccharide lipid A + UDPglucose → Galactosyl-glucosyl-inner core oligosaccharide lipid A + H+ + UDP | cytosol | - | - | -
Glucosyltransferase II (LPS core synthesis) | Galactosyl-glucosyl-inner core oligosaccharide lipid A + UDPglucose → Glucosyl-galactosyl-glucosyl-inner core oligosaccharide lipid A + H+ + UDP | cytosol | - | - | -
Glucosyltransferase III (LPS core synthesis) | Glucosyl-galactosyl-glucosyl-inner core oligosaccharide lipid A + UDPglucose → Glucosyl-glucosyl-galactosyl-glucosyl-inner core oligosaccharide lipid A + H+ + UDP | cytosol | - | - | -
Heptosyltransferase IV (LPS core synthesis) | ADP-L-glycero-D-manno-heptose + Glucosyl-glucosyl-galactosyl-glucosyl-inner core oligosaccharide lipid A → ADP + Core oligosaccharide lipid A + H+ | cytosol | 2.4.1.56 | - | -
Core oligosaccharide lipid A transport via ABC system (periplasm) | ATP [cytosol] + Core oligosaccharide lipid A [cytosol] + H2O [cytosol] → ADP [cytosol] + H+ [cytosol] + Phosphate [cytosol] + Core oligosaccharide lipid A [periplasm] | several | - | WP_025822088.1 | -
UDP-N-acetylglucosamine acyltransferase | (R)-3-Hydroxytetradecanoyl-[acyl-carrier protein] + UDP-N-acetyl-D-glucosamine ⇌ Acyl carrier protein + UDP-3-O-(3-hydroxytetradecanoyl)-N-acetylglucosamine | cytosol | 2.3.1.129 | - | -
UDP-3-O-acetylglucosamine deacetylase | H2O + UDP-3-O-(3-hydroxytetradecanoyl)-N-acetylglucosamine → Acetate + UDP-3-O-(3-hydroxytetradecanoyl)-D-glucosamine | cytosol | 3.5.1.108 | - | -
UDP-3-O-(3-hydroxymyristoyl)glucosamine acyltransferase | (R)-3-Hydroxytetradecanoyl-[acyl-carrier protein] + UDP-3-O-(3-hydroxytetradecanoyl)-D-glucosamine → Acyl carrier protein + H+ + UDP-2,3-bis(3-hydroxytetradecanoyl)glucosamine | cytosol | 2.3.1.191 | - | -
Lipid A disaccaride synthase | 2,3-Bis(3-hydroxytetradecanoyl)-beta-D-glucosaminyl 1-phosphate + UDP-2,3-bis(3-hydroxytetradecanoyl)glucosamine → H+ + Lipid A Disaccharide + UDP | cytosol | 2.4.1.182 | WP_025824076.1 | -
Tetraacyldisaccharide 4'kinase | ATP + Lipid A Disaccharide → ADP + H+ + 2,3,2'3'-Tetrakis(beta-hydroxymyristoyl)-D-glucosaminyl-1,6-beta-D-glucosamine 1,4'-bisphosphate | cytosol | 2.7.1.130 | - | -
3-deoxy-D-manno-octulosonic acid transferase | CMP-3-deoxy-D-manno-octulosonate + 2,3,2'3'-Tetrakis(beta-hydroxymyristoyl)-D-glucosaminyl-1,6-beta-D-glucosamine 1,4'-bisphosphate → CMP + H+ + KDO-lipid IV(A) | cytosol | 2.4.99.12 | WP_051528347.1 | -
3-deoxy-D-manno-octulosonic acid transferase | CMP-3-deoxy-D-manno-octulosonate + KDO-lipid IV(A) → CMP + H+ + KDO(2)-lipid IV(A) | cytosol | 2.4.99.13 | WP_051528347.1 | -
Endotoxin Synthesis (lauroyl transferase) | Dodecanoyl-ACP (n-C12:0ACP) + KDO(2)-lipid IV(A) → Acyl carrier protein + KDO(2)-lipid IV(A) with laurate | cytosol | 2.3.1.241 | - | -
Endotoxin Synthesis (myristoyl transferase) | KDO(2)-lipid IV(A) with laurate + Myristoyl-ACP (n-C14:0ACP) → Acyl carrier protein + KDO(2)-lipid (A) | cytosol | 2.3.1.243 | - | -
UDP-sugar hydrolase | H2O + UDP-2,3-bis(3-hydroxytetradecanoyl)glucosamine → 2 H+ + 2,3-Bis(3-hydroxytetradecanoyl)-beta-D-glucosaminyl 1-phosphate + UMP | cytosol | 3.6.1.54 | - | -
Undecaprenyl phosphate transport (cytoplasm to periplasm) | Undecaprenyl phosphate [periplasm] → Undecaprenyl phosphate [cytosol] | several | - | - | -

Genes: WP_025824343.1, WP_025822088.1, WP_025822789.1, WP_025824339.1, WP_051528468.1, WP_025824344.1, WP_025824323.1, WP_025821849.1, WP_025823437.1, WP_025823792.1, WP_025824076.1, WP_051528347.1

Subsystem: Lipopolysaccharide Biosynthesis / Recycling